(R)-mevalonate degradation in Megasphaera vaginalis (ex Srinivasan et al. 2021)

Class: Metabolic intermediate metabolism. Proteins placed by automatic annotation (unreviewed entries).

Sub-pathway: (S)-3-hydroxy-3-methylglutaryl-CoA from (R)-mevalonate
Step 1 of 1: hydroxymethylglutaryl-CoA reductase (EC 1.1.1.88). Genes: HMPREF1250_1492 (U7UIK4)
  (R)-mevalonate + 2 NAD(+) + CoA = (3S)-3-hydroxy-3-methylglutaryl-CoA + 2 NADH + 2 H(+) [RHEA:14833]
